A KEGG organism pathway
Organism: Trichosurus vulpecula (common brushtail) (Eukaryotes > Animals > Mammals > other Metatheria)
Derived from the reference map by orthology, which does not show that the pathway is active here.

[Interactions and regulation (reference wiring, genes placed by orthology)]
* L-Glutamate activates GRIA1 group (GRIA1, GRIA2, GRIA3, GRIA4) and GRM1/GRM5.
* GRM1/GRM5 activates GNAQ.
* GNAQ activates PLCB2 group (PLCB2, PLCB1, PLCB4, PLCB3).
* PLCB2 group activates Diacylglycerol.
* Diacylglycerol activates PRKCA/PRKCB/PRKCG.
* D-myo-Inositol 1,4,5-trisphosphate activates ITPR1/ITPR2/ITPR3.
* Calcium cation activates PRKCA/PRKCB/PRKCG.
* 2-Arachidonoylglycerol activates CNR1.
* CNR1 activates GNAI2 group (GNAI2, GNAI1, GNAI3, GNAO1, GNB1, GNB2, GNB5, GNG3, GNG4, GNG5, GNG7, GNG8, GNG10, GNG14, GNG12, GNG13, GNGT1, GNGT2, 118830789 [GNG11]).
* GNAI2 group activates KCNJ3 group (KCNJ3, KCNJ6, KCNJ9, KCNJ5) and MAPK3 group (MAPK3, MAPK1, MAPK8, MAPK9, MAPK10, MAPK11, MAPK12, MAPK14, MAPK13).
* GNAI2 group inhibits CACNA1A/CACNA1B and ADCY1 group (ADCY1, ADCY3, ADCY4, ADCY5, ADCY6, ADCY7, ADCY8, ADCY9, 118838251 [ADCY2]).
* Anandamide activates CNR1.
* ADCY1 group activates 3',5'-Cyclic AMP.
* 3',5'-Cyclic AMP activates PRKACA/PRKACB/118838058 [PKA].
* 2-Arachidonoylglycerol is linked to CNR1 (relation type not given).
* CNR1 is linked to GNAI2 group (relation type not given).
* GNAI2 group is linked to ADCY1 group (relation type not given).
* ADCY1 group is linked to 3',5'-Cyclic AMP (relation type not given).
* 3',5'-Cyclic AMP is linked to PRKACA/PRKACB/118838058 [PKA] (relation type not given).
* PRKACA/PRKACB/118838058 [PKA] inhibits ND1 group (ND1, ND2, ND3, ND4, ND4L, ND5, ND6, NDUFV1, NDUFV2, NDUFV3, NDUFA2, COXFA4L2, COXFA4, NDUFA5, NDUFA6, NDUFA8, NDUFA9, NDUFA10, NDUFAB1, NDUFA11, NDUFA12, NDUFA13, NDUFB3, NDUFB4, NDUFB6, NDUFB8, NDUFB9, NDUFB10, NDUFB11, NDUFS1, NDUFS2, NDUFS3, NDUFS4, NDUFS5, NDUFS7, NDUFS8, NDUFC1, 118857234 [NDUFV2], 118850093 [NDUFA2], 118837312 [NDUFA4], 118853602 [NDUFA5], 118830234 [NDUFA6], 118856376 [NDUFA7], 118846359 [NDUFB1], 118838773 [NDUFB5], 118831775 [NDUFB8], 118847342 [NDUFB11]).
* Anandamide is linked to CNR1 (relation type not given).

[Genes]
* MGLL (118830563): acylglycerol lipase [K01054; EC 3.1.1.23]
* PRKCA (118849188): classical protein kinase C alpha type [K02677; EC 2.7.11.13]
* ND1 (803525): NADH-ubiquinone oxidoreductase chain 1 [K03878; EC 7.1.1.2]
* ND2 (803527): NADH-ubiquinone oxidoreductase chain 2 [K03879; EC 7.1.1.2]
* ND3 (803532): NADH-ubiquinone oxidoreductase chain 3 [K03880; EC 7.1.1.2]
* ND4 (803531): NADH-ubiquinone oxidoreductase chain 4 [K03881; EC 7.1.1.2]
* ND4L (803528): NADH-ubiquinone oxidoreductase chain 4L [K03882; EC 7.1.1.2]
* ND5 (803529): NADH-ubiquinone oxidoreductase chain 5 [K03883; EC 7.1.1.2]
* ND6 (803533): NADH-ubiquinone oxidoreductase chain 6 [K03884; EC 7.1.1.2]
* NDUFS1 (118846101): NADH dehydrogenase (ubiquinone) Fe-S protein 1 [K03934; EC 7.1.1.2]
* NDUFS2 (118858038): NADH dehydrogenase (ubiquinone) Fe-S protein 2 [K03935; EC 7.1.1.2]
* NDUFS3 (118852895): NADH dehydrogenase (ubiquinone) Fe-S protein 3 [K03936; EC 7.1.1.2]
* NDUFS4 (118851019): NADH dehydrogenase (ubiquinone) Fe-S protein 4 [K03937]
* NDUFS5 (118835620): NADH dehydrogenase [ubiquinone] iron-sulfur protein 5 [K03938]
* NDUFS7 (118833848): NADH dehydrogenase (ubiquinone) Fe-S protein 7 [K03940; EC 7.1.1.2]
* NDUFS8 (118853694): NADH dehydrogenase (ubiquinone) Fe-S protein 8 [K03941; EC 7.1.1.2]
* NDUFV1 (118855388): NADH dehydrogenase (ubiquinone) flavoprotein 1 [K03942; EC 7.1.1.2]
* NDUFV2 (118845956): NADH dehydrogenase (ubiquinone) flavoprotein 2 [K03943; EC 7.1.1.2]
* 118857234: NADH dehydrogenase (ubiquinone) flavoprotein 2 [K03943; EC 7.1.1.2]
* NDUFV3 (118838494): NADH dehydrogenase (ubiquinone) flavoprotein 3 [K03944]
* NDUFA2 (118841644): NADH dehydrogenase (ubiquinone) 1 alpha subcomplex subunit 2 [K03946]
* 118850093: NADH dehydrogenase (ubiquinone) 1 alpha subcomplex subunit 2 [K03946]
* 118837312: NADH dehydrogenase (ubiquinone) 1 alpha subcomplex subunit 4 [K03948]
* COXFA4L2 (118850551): NADH dehydrogenase (ubiquinone) 1 alpha subcomplex subunit 4 [K03948]
* COXFA4 (118852070): NADH dehydrogenase (ubiquinone) 1 alpha subcomplex subunit 4 [K03948]
* NDUFA5 (118850455): NADH dehydrogenase (ubiquinone) 1 alpha subcomplex subunit 5 [K03949]
* 118853602: NADH dehydrogenase (ubiquinone) 1 alpha subcomplex subunit 5 [K03949]
* 118830234: NADH dehydrogenase (ubiquinone) 1 alpha subcomplex subunit 6 [K03950]
* NDUFA6 (118851553): NADH dehydrogenase (ubiquinone) 1 alpha subcomplex subunit 6 [K03950]
* 118856376: NADH dehydrogenase [ubiquinone] 1 alpha subcomplex subunit 7-like [K03951]
* NDUFA8 (118840755): NADH dehydrogenase (ubiquinone) 1 alpha subcomplex subunit 8 [K03952]
* NDUFA9 (118850342): NADH dehydrogenase (ubiquinone) 1 alpha subcomplex subunit 9 [K03953]
* NDUFA10 (118858088): NADH dehydrogenase (ubiquinone) 1 alpha subcomplex subunit 10 [K03954]
* NDUFAB1 (118830612): NADH dehydrogenase (ubiquinone) 1 alpha/beta subcomplex 1, acyl-carrier protein [K03955]
* NDUFA11 (118828289): NADH dehydrogenase (ubiquinone) 1 alpha subcomplex subunit 11 [K03956]
* 118846359: NADH dehydrogenase [ubiquinone] 1 beta subcomplex subunit 1 [K03957]
* NDUFB3 (118847765): NADH dehydrogenase (ubiquinone) 1 beta subcomplex subunit 3 [K03959]
* NDUFB4 (118840062): NADH dehydrogenase (ubiquinone) 1 beta subcomplex subunit 4 [K03960]
* 118838773: NADH dehydrogenase [ubiquinone] 1 beta subcomplex subunit 5, mitochondrial-like [K03961]
* NDUFB6 (118830668): NADH dehydrogenase (ubiquinone) 1 beta subcomplex subunit 6 [K03962]
* NDUFB8 (118830342): NADH dehydrogenase (ubiquinone) 1 beta subcomplex subunit 8 [K03964]
* 118831775: NADH dehydrogenase (ubiquinone) 1 beta subcomplex subunit 8 [K03964]
* NDUFB9 (118856026): NADH dehydrogenase (ubiquinone) 1 beta subcomplex subunit 9 [K03965]
* NDUFB10 (118830588): NADH dehydrogenase (ubiquinone) 1 beta subcomplex subunit 10 [K03966]
* NDUFC1 (118853986): NADH dehydrogenase (ubiquinone) 1 subunit C1 [K03967]
* CNR1 (118857244): cannabinoid receptor 1 [K04277]
* CACNA1A (118847485): voltage-dependent calcium channel P/Q type alpha-1A [K04344]
* 118838058: protein kinase A [K04345; EC 2.7.11.11]
* PRKACA (118847966): protein kinase A [K04345; EC 2.7.11.11]
* PRKACB (118848983): protein kinase A [K04345; EC 2.7.11.11]
* GNG14 (118834695): guanine nucleotide-binding protein G(I)/G(S)/G(O) subunit gamma-12 [K04347]
* GNG12 (118846226): guanine nucleotide-binding protein G(I)/G(S)/G(O) subunit gamma-12 [K04347]
* MAPK3 (118830980): mitogen-activated protein kinase 1/3 [K04371; EC 2.7.11.24]
* MAPK1 (118847476): mitogen-activated protein kinase 1/3 [K04371; EC 2.7.11.24]
* MAPK8 (118828245): mitogen-activated protein kinase 8/9/10 (c-Jun N-terminal kinase) [K04440; EC 2.7.11.24]
* MAPK9 (118844016): mitogen-activated protein kinase 8/9/10 (c-Jun N-terminal kinase) [K04440; EC 2.7.11.24]
* MAPK10 (118852741): mitogen-activated protein kinase 8/9/10 (c-Jun N-terminal kinase) [K04440; EC 2.7.11.24]
* MAPK11 (118851558): p38 MAP kinase [K04441; EC 2.7.11.24]
* MAPK12 (118851839): p38 MAP kinase [K04441; EC 2.7.11.24]
* MAPK14 (118856435): p38 MAP kinase [K04441; EC 2.7.11.24]
* MAPK13 (118857305): p38 MAP kinase [K04441; EC 2.7.11.24]
* GNAO1 (118844522): guanine nucleotide-binding protein G(o) subunit alpha [K04534]
* GNB1 (118837923): guanine nucleotide-binding protein G(I)/G(S)/G(T) subunit beta-1 [K04536]
* GNB2 (118856302): guanine nucleotide-binding protein G(I)/G(S)/G(T) subunit beta-2 [K04537]
* GNB5 (118829064): guanine nucleotide-binding protein subunit beta-5 [K04539]
* GNG3 (118854080): guanine nucleotide-binding protein G(I)/G(S)/G(O) subunit gamma-3 [K04540]
* GNG4 (118847895): guanine nucleotide-binding protein G(I)/G(S)/G(O) subunit gamma-4 [K04541]
* GNG5 (118845527): guanine nucleotide-binding protein G(I)/G(S)/G(O) subunit gamma-5 [K04542]
* GNG7 (118847784): guanine nucleotide-binding protein G(I)/G(S)/G(O) subunit gamma-7 [K04543]
* GNG8 (118835413): guanine nucleotide-binding protein G(I)/G(S)/G(O) subunit gamma-8 [K04544]
* GNG10 (118834311): guanine nucleotide-binding protein G(I)/G(S)/G(O) subunit gamma-10 [K04545]
* 118830789: guanine nucleotide-binding protein G(I)/G(S)/G(O) subunit gamma-11 [K04546]
* GNG13 (118830633): guanine nucleotide-binding protein G(I)/G(S)/G(O) subunit gamma-13 [K04547]
* GNGT1 (118831635): guanine nucleotide-binding protein G(T) subunit gamma-T1 [K04548]
* GNGT2 (118845915): guanine nucleotide-binding protein G(I)/G(S)/G(O) subunit gamma-T2 [K04549]
* GRM1 (118858698): (RefSeq) metabotropic glutamate receptor 1 isoform X1 [K04603]
* GRM5 (118836706): metabotropic glutamate receptor 5 [K04604]
* GNAI2 (118831208): guanine nucleotide-binding protein G(i) subunit alpha [K04630]
* GNAI1 (118851481): guanine nucleotide-binding protein G(i) subunit alpha [K04630]
* GNAI3 (118856281): guanine nucleotide-binding protein G(i) subunit alpha [K04630]
* GNAQ (118831200): guanine nucleotide-binding protein G(q) subunit alpha [K04634]
* CACNA1B (118843271): voltage-dependent calcium channel N type alpha-1B [K04849]
* CACNA1C (118849734): voltage-dependent calcium channel L type alpha-1C [K04850]
* CACNA1D (118830781): voltage-dependent calcium channel L type alpha-1D [K04851]
* CACNA1S (118846041): voltage-dependent calcium channel L type alpha-1S [K04857]
* ITPR1 (118830947): (RefSeq) inositol 1,4,5-trisphosphate receptor type 1 isoform X1 [K04958]
* ITPR2 (118849843): inositol 1,4,5-triphosphate receptor type 2 [K04959]
* ITPR3 (118856813): (RefSeq) inositol 1,4,5-trisphosphate receptor type 3 [K04960]
* KCNJ3 (118838210): potassium inwardly-rectifying channel subfamily J member 3 [K04997]
* KCNJ5 (118838694): potassium inwardly-rectifying channel subfamily J member 5 [K04999]
* KCNJ6 (118840266): potassium inwardly-rectifying channel subfamily J member 6 [K05000]
* KCNJ9 (118845442): potassium inwardly-rectifying channel subfamily J member 9 [K05002]
* GABRA3 (118832867): gamma-aminobutyric acid receptor subunit alpha [K05175]
* GABRA5 (118840239): gamma-aminobutyric acid receptor subunit alpha [K05175]
* GABRA6 (118843387): gamma-aminobutyric acid receptor subunit alpha [K05175]
* GABRA1 (118844456): gamma-aminobutyric acid receptor subunit alpha [K05175]
* GABRA2 (118853563): gamma-aminobutyric acid receptor subunit alpha [K05175]
* GABRA4 (118854149): gamma-aminobutyric acid receptor subunit alpha [K05175]
* GABRB3 (118838634): gamma-aminobutyric acid receptor subunit beta [K05181]
* GABRB2 (118843291): gamma-aminobutyric acid receptor subunit beta [K05181]
* 118855554: gamma-aminobutyric acid receptor subunit beta [K05181]
* GABRD (118838742): gamma-aminobutyric acid receptor subunit delta [K05184]
* GABRG3 (118837890): gamma-aminobutyric acid receptor subunit gamma [K05186]
* GABRG2 (118844322): gamma-aminobutyric acid receptor subunit gamma [K05186]
* GABRG1 (118854823): gamma-aminobutyric acid receptor subunit gamma [K05186]
* GABRP (118844887): gamma-aminobutyric acid receptor subunit pi [K05189]
* GABRQ (118832653): gamma-aminobutyric acid receptor subunit theta [K05192]
* GRIA1 (118843672): glutamate receptor 1 [K05197]
* GRIA2 (118853298): glutamate receptor 2 [K05198]
* GRIA3 (118832783): glutamate receptor 3 [K05199]
* GRIA4 (118836771): glutamate receptor 4 [K05200]
* PLCB2 (118828622): phosphatidylinositol phospholipase C, beta [K05858; EC 3.1.4.11]
* PLCB1 (118841591): phosphatidylinositol phospholipase C, beta [K05858; EC 3.1.4.11]
* PLCB4 (118843823): phosphatidylinositol phospholipase C, beta [K05858; EC 3.1.4.11]
* PLCB3 (118853803): phosphatidylinositol phospholipase C, beta [K05858; EC 3.1.4.11]
* ADCY1 (118831094): adenylate cyclase type 1 [K08041; EC 4.6.1.1]
* 118838251: adenylate cyclase 2 [K08042; EC 4.6.1.1]
* ADCY3 (118841840): adenylate cyclase type 3 [K08043; EC 4.6.1.1]
* ADCY4 (118830153): adenylate cyclase type 4 [K08044; EC 4.6.1.1]
* ADCY5 (118837516): adenylate cyclase type 5 [K08045; EC 4.6.1.1]
* ADCY6 (118850104): adenylate cyclase type 6 isoform X1 [K08046; EC 4.6.1.1]
* ADCY7 (118844654): adenylate cyclase type 7 [K08047; EC 4.6.1.1]
* ADCY8 (118854947): adenylate cyclase type 8 [K08048; EC 4.6.1.1]
* ADCY9 (118830945): adenylate cyclase type 9 isoform X1 [K08049; EC 4.6.1.1]
* NDUFB11 (118837449): NADH dehydrogenase (ubiquinone) 1 beta subcomplex subunit 11 [K11351]
* 118847342: NADH dehydrogenase (ubiquinone) 1 beta subcomplex subunit 11 [K11351]
* NDUFA12 (118850734): NADH dehydrogenase (ubiquinone) 1 alpha subcomplex subunit 12 [K11352]
* NDUFA13 (118834081): NADH dehydrogenase (ubiquinone) 1 alpha subcomplex subunit 13 [K11353]
* PTGS2 (118846778): prostaglandin-endoperoxide synthase 2 [K11987; EC 1.14.99.1]
* SLC17A7 (118835381): MFS transporter, ACS family, solute carrier family 17 (sodium-dependent inorganic phosphate cotransporter), member 6/7/8 [K12302]
* SLC17A8 (118851911): MFS transporter, ACS family, solute carrier family 17 (sodium-dependent inorganic phosphate cotransporter), member 6/7/8 [K12302]
* SLC17A6 (118855457): MFS transporter, ACS family, solute carrier family 17 (sodium-dependent inorganic phosphate cotransporter), member 6/7/8 [K12302]
* ABHD6 (118831918): abhydrolase domain-containing protein 6 [K13700; EC 3.1.1.23]
* DAGLB (118834009): sn1-specific diacylglycerol lipase [K13806; EC 3.1.1.116]
* DAGLA (118853948): sn1-specific diacylglycerol lipase [K13806; EC 3.1.1.116]
* SLC32A1 (118843542): solute carrier family 32 (vesicular inhibitory amino acid transporter) [K15015]
* RIMS1 (118856229): regulating synaptic membrane exocytosis protein 1 [K15291]
* PRKCB (118831716): classical protein kinase C beta type [K19662; EC 2.7.11.13]
* PRKCG (118839200): classical protein kinase C gamma type [K19663; EC 2.7.11.13]

This pathway is Retrograde endocannabinoid signaling - Trichosurus vulpecula (common brushtail).
KEGG pathway tvp04723
Class: Organismal Systems > Nervous system
